Organism: Homo sapiens

Predicted complexes listed under this subunit:
[this subunit], PEX39 [hu.MAP2]
[this subunit], MTHFD2 [hu.MAP3]
AGPS, [this subunit], PEX39 [hu.MAP3]
[this subunit], ACOX1, ACBD7 [hu.MAP3]

Subunit: ACAA1